L-leucine biosynthesis in Pseudohongiella spirulinae

Class: Amino-acid biosynthesis. Proteins placed by automatic annotation (unreviewed entries).

Sub-pathway: L-leucine from 3-methyl-2-oxobutanoate
Step 1 of 4: 2-isopropylmalate synthase (EC 2.3.3.13). Genes: leuA (PS2015_1205, A0A0S2KC18)
  3-methyl-2-oxobutanoate + acetyl-CoA + H2O = (2S)-2-isopropylmalate + CoA + H(+) [RHEA:21524]
Step 2 of 4: 3-isopropylmalate dehydratase (EC 4.2.1.33). Genes: leuD (PS2015_1855, A0A0S2KDV7), leuC (PS2015_1856, A0A0S2KDX6)
  (2R,3S)-3-isopropylmalate = (2S)-2-isopropylmalate [RHEA:32287]
Step 3 of 4: 3-isopropylmalate dehydrogenase (EC 1.1.1.85). Genes: PS2015_1178 (A0A0S2KC20)
  (2R,3S)-3-isopropylmalate + NAD(+) = 4-methyl-2-oxopentanoate + CO2 + NADH [RHEA:32271]
Step 4 of 4: branched-chain-amino-acid transaminase (EC 2.6.1.42). Genes: PS2015_1833 (A0A0S2KEV9)
  L-isoleucine + 2-oxoglutarate = (S)-3-methyl-2-oxopentanoate + L-glutamate [RHEA:24801]
  L-valine + 2-oxoglutarate = 3-methyl-2-oxobutanoate + L-glutamate [RHEA:24813]
  L-leucine + 2-oxoglutarate = 4-methyl-2-oxopentanoate + L-glutamate [RHEA:18321]

Not placed at a step:
Other members. Genes: PS2015_1175 (A0A0S2KC14)
